A KEGG organism pathway
Organism: Trichosporon asahii var. asahii (Eukaryotes > Fungi > Basidiomycetes > Tremellomycetes)
Projected from a reference pathway through KEGG orthologs, so not all of it need apply to this organism.

## Reactions
  UDP-glucose => UDP-glucuronate. UDP-glucose + H2O + 2 NAD+ <=> UDP-glucuronate + 2 NADH + 2 H+ (R00286, EC 1.1.1.22). Catalysed by UDPglucose 6-dehydrogenase: A1Q1_02671.
  D-Glucuronate <=> L-Gulonate. L-Gulonate + NADP+ <=> D-Glucuronate + NADPH + H+ (R01481, EC 1.1.1.2). Catalysed by alcohol dehydrogenase (NADP+): A1Q1_00885, A1Q1_01031, A1Q1_01800, A1Q1_02115, A1Q1_03363.
  L-Gulono-1,4-lactone => L-xylo-Hexulonolactone. L-Gulono-1,4-lactone + Oxygen <=> L-xylo-Hexulonolactone + Hydrogen peroxide (R03184, EC 1.1.3.8). Catalysed by L-gulonolactone oxidase: A1Q1_02359.
  myo-Inositol => D-Glucuronate. myo-Inositol + Oxygen <=> D-Glucuronate + H2O (R01184, EC 1.13.99.1). Catalysed by inositol oxygenase: A1Q1_01072.
  D-Glucuronolactone <=> D-Glucarate. D-Glucuronolactone + NAD+ + 2 H2O <=> D-Glucarate + NADH + H+ (R02957, EC 1.2.1.3). Catalysed by aldehyde dehydrogenase (NAD+): A1Q1_00150, A1Q1_02261, A1Q1_02790, A1Q1_04064, A1Q1_04200, A1Q1_04835, A1Q1_05461; aldehyde dehydrogenase family 7 member A1: A1Q1_08027.
  2,5-Dioxopentanoate <=> 2-Oxoglutarate. 2,5-Dioxopentanoate + NADP+ + H2O <=> 2-Oxoglutarate + NADPH + H+ (R00264, EC 1.2.1.3). Catalysed by aldehyde dehydrogenase (NAD+): A1Q1_00150, A1Q1_02261, A1Q1_02790, A1Q1_04064, A1Q1_04200, A1Q1_04835, A1Q1_05461.
  D-Arabinose <=> D-Arabinono-1,4-lactone. D-Arabinose + NAD+ <=> D-Arabinono-1,4-lactone + NADH + H+ (R01574, EC 1.1.1.116). Catalysed by D-arabinose 1-dehydrogenase: A1Q1_04069.

## Compounds on the reference map, across all species
Pyruvate; 2-Oxoglutarate; UDP-glucose; Ascorbate; GDP-mannose; myo-Inositol; UDP-glucuronate; D-Glucuronate; D-Arabinose; D-Xylulose 5-phosphate; L-Arabinose; D-Galacturonate; 2,5-Dioxopentanoate; L-Arabinonate; D-Tagaturonate; UDP-D-galacturonate; 3-Dehydro-L-gulonate; D-Arabinono-1,4-lactone; 5-Dehydro-4-deoxy-D-glucarate; 2-Dehydro-3-deoxy-L-arabinonate; L-Gulonate; D-Glucarate; D-Arabinonate; D-Galactarate; L-Gulono-1,4-lactone; Monodehydroascorbate; L-Ribulose 5-phosphate; L-Arabinono-1,4-lactone; L-Galactono-1,4-lactone; 2-Hydroxy-3-oxopropanoate; Threonate; L-Galactose; GDP-L-galactose; D-Glucuronolactone; beta-D-Glucuronoside; 3-Dehydro-L-threonate; L-xylo-Hexulonolactone; L-Xylulose 5-phosphate; 2-Dehydro-3-deoxy-D-xylonate; 2-Dehydro-3-deoxy-D-glucarate; 1-Phospho-alpha-D-galacturonate; (4R,5S)-4,5,6-Trihydroxy-2,3-dioxohexanoate; D-Glucuronate 1-phosphate; L-Xylonate; L-Lyxonate; Dehydroascorbate; Dehydro-D-arabinono-1,4-lactone; 3-Dehydro-L-gulonate 6-phosphate; L-Gulose; L-Gulose 1-phosphate; GDP-L-gulose; beta-L-Galactose 1-phosphate; L-Galactonate; L-Ascorbate 6-phosphate; D-Galactaro-1,5-lactone; D-Galactaro-1,4-lactone; L-Galactono-1,5-lactone

This pathway is Ascorbate and aldarate metabolism - Trichosporon asahii var. asahii.
KEGG pathway tasa00053
Class: Metabolism > Carbohydrate metabolism

## Related pathways
  Citrate cycle (TCA cycle); Pentose and glucuronate interconversions; Fructose and mannose metabolism; Amino sugar and nucleotide sugar metabolism; Glyoxylate and dicarboxylate metabolism
